A KEGG organism pathway
Organism: Micrococcus yunnanensis (Prokaryotes > Bacteria > Actinomycetota > Micrococcus)
Projected from a reference pathway through KEGG orthologs, so not all of it need apply to this organism.
Only part of this genome's gene assignments is listed here.

Reactions:
- L-Tyrosine <=> 3-(4-Hydroxyphenyl)pyruvate. L-Tyrosine + 2-Oxoglutarate <=> 3-(4-Hydroxyphenyl)pyruvate + L-Glutamate (R00734, EC 2.6.1.1, 2.6.1.9). Catalysed by aspartate aminotransferase: M8233_08290; histidinol-phosphate aminotransferase: M8233_03405, M8233_09655.
- Prephenate => 3-(4-Hydroxyphenyl)pyruvate. Prephenate + NAD+ <=> 3-(4-Hydroxyphenyl)pyruvate + CO2 + NADH + H+ (R01728, EC 1.3.1.12). Catalysed by prephenate dehydrogenase: M8233_06745.

Name of this pathway: Novobiocin biosynthesis - Micrococcus yunnanensis
KEGG pathway myu00401
Class: Metabolism > Biosynthesis of other secondary metabolites
